Fatty acid beta-oxidation in Aphis craccivora

Class: Lipid metabolism. Proteins placed by automatic annotation (unreviewed entries).

Member: carnitine O-palmitoyltransferase (EC 2.3.1.21). Genes: FWK35_00010882 (A0A6G0ZE29)
  (R)-carnitine + hexadecanoyl-CoA = O-hexadecanoyl-(R)-carnitine + CoA [RHEA:12661]
Member: enoyl-CoA hydratase (EC 4.2.1.17); 3-hydroxyacyl-CoA dehydrogenase (EC 1.1.1.35); long-chain-3-hydroxyacyl-CoA dehydrogenase (EC 1.1.1.211). Genes: FWK35_00013146 (A0A6G0YLT4)
  a (3S)-3-hydroxyacyl-CoA = a (2E)-enoyl-CoA + H2O [RHEA:16105]
  a (3S)-3-hydroxyacyl-CoA + NAD(+) = a 3-oxoacyl-CoA + NADH + H(+) [RHEA:22432]
  a 4-saturated-(3S)-3-hydroxyacyl-CoA = a (3E)-enoyl-CoA + H2O [RHEA:20724]
  (3S)-hydroxyhexadecanoyl-CoA + NAD(+) = 3-oxohexadecanoyl-CoA + NADH + H(+) [RHEA:31159]
  (3S)-hydroxydecanoyl-CoA + NAD(+) = 3-oxodecanoyl-CoA + NADH + H(+) [RHEA:31187]
  (3S)-hydroxyoctanoyl-CoA + NAD(+) = 3-oxooctanoyl-CoA + NADH + H(+) [RHEA:31195]
  (3S)-hydroxyhexadecanoyl-CoA = (2E)-hexadecenoyl-CoA + H2O [RHEA:31163]
  (3S)-hydroxyoctanoyl-CoA = (2E)-octenoyl-CoA + H2O [RHEA:31199]
  (3S)-3-hydroxydodecanoyl-CoA = (2E)-dodecenoyl-CoA + H2O [RHEA:31075]
  (3S)-3-hydroxydodecanoyl-CoA + NAD(+) = 3-oxododecanoyl-CoA + NADH + H(+) [RHEA:31179]
  (3S)-hydroxytetradecanoyl-CoA + NAD(+) = 3-oxotetradecanoyl-CoA + NADH + H(+) [RHEA:31167]
  1'-[1,2-di-(9Z,12Z-octadecadienoyl)-sn-glycero-3-phospho]-3'-[1-(9Z,12Z-octadecadienoyl)-sn-glycero-3-phospho]-glycerol + hexadecanoyl-CoA = 1'-[1,2-di-(9Z,12Z-octadecadienoyl)-sn-glycero-3-phospho]-3'-[1-(9Z,12Z-octadecadienoyl)-2-hexadecanoyl-sn-glycero-3-phospho]-glycerol + CoA [RHEA:43680]
  a long-chain (3S)-3-hydroxy fatty acyl-CoA + NAD(+) = a long-chain 3-oxo-fatty acyl-CoA + NADH + H(+) [RHEA:52656]
  1'-[1,2-di-(9Z,12Z-octadecadienoyl)-sn-glycero-3-phospho]-3'-[1-(9Z,12Z-octadecadienoyl)-sn-glycero-3-phospho]-glycerol + (9Z)-octadecenoyl-CoA = 1'-[1,2-di-(9Z,12Z-octadecadienoyl)-sn-glycero-3-phospho]-3'-[1-(9Z,12Z-octadecadienoyl)-2-(9Z-octadecenoyl)-sn-glycero-3-phospho]-glycerol + CoA [RHEA:43676]
  1'-[1,2-di-(9Z,12Z-octadecadienoyl)-sn-glycero-3-phospho]-3'-[1-(9Z,12Z-octadecadienoyl)-sn-glycero-3-phospho]-glycerol + (9Z,12Z)-octadecadienoyl-CoA = 1',3'-bis-[1,2-di-(9Z,12Z-octadecadienoyl)-sn-glycero-3-phospho]-glycerol + CoA [RHEA:43672]
Member. Genes: FWK35_00008090 (A0A6G0ZI69), FWK35_00000938 (A0A6G0ZIJ2)
  4,8-dimethylnonanoyl-CoA + (R)-carnitine = O-4,8-dimethylnonanoyl-(R)-carnitine + CoA [RHEA:44860]
Member. Genes: FWK35_00005381 (A0A6G0Z1H0)
  (3E,5Z)-octadienoyl-CoA = (2E,4E)-octadienoyl-CoA [RHEA:45244]
  (3E,5Z,8Z,11Z,14Z)-eicosapentaenoyl-CoA = (2E,4E,8Z,11Z,14Z)-eicosapentaenoyl-CoA [RHEA:45224]
Other members. Genes: FWK35_00003565 (A0A6G0YWA1)
